Tyrosine metabolism in Actinokineospora enzanensis DSM 44649
Subsystem of EMBL GEMs Actinokineospora enzanensis DSM 44649, a genome-scale metabolic model of Actinokineospora enzanensis DSM 44649. It holds 7 reactions and 6 genes.
The model file names no subsystems; reactions are grouped by the subsystem or pathway that their identifiers have in BiGG, VMH, KEGG or MetaCyc, so a group may be only a fragment of its pathway.

1. 4 Hydroxyphenylpyruvateoxygen oxidoreductase, EC 1.13.11.27
   3-(4-Hydroxyphenyl)pyruvate + O2 → CO2 + Homogentisate  (cytosol)
   Genes: WP_018681768.1 or WP_018683234.1

2. Homogentisateoxygen 1 2 oxidoreductase  decyclizing, EC 1.13.11.5
   O2 + Homogentisate → H+ + 4 Maleylacetoacetate  (cytosol)

3. Maleylacetoacetate isomerase, EC 5.2.1.2
   4 Maleylacetoacetate → 4 Fumarylacetoacetate  (cytosol)

4. Fumarylacetoacetase, EC 3.7.1.2
   H2O + 4 Fumarylacetoacetate → Acetoacetate + Fumarate + H+  (cytosol)
   Genes: WP_018683482.1

5. 5 carboxymethyl 2 hydroxymuconate delta isomerase, EC 5.3.3.10
   5-Carboxymethyl-2-hydroxymuconate → 5-Carboxy-2-oxohept-3-enedioate  (cytosol)

6. 2-hydroxyhepta-2,4-diene-1,7-dioate isomerase
   2-Hydroxyhepta-2-4-dienedioate ⇌ 2-Oxohept-3-ene-1,7-dioate  (cytosol)
   Genes: WP_018681470.1

7. 2-oxo-hept-3-ene-1,7-dioate hydratase, EC 4.2.1.-
   H2O + 2-Oxohept-3-ene-1,7-dioate → 2,4-Dihydroxyhept-2-enedioate  (cytosol)
   Genes: WP_018681562.1 or WP_018686731.1

Genes: WP_018681768.1, WP_018683234.1, WP_018683482.1, WP_018681470.1, WP_018681562.1, WP_018686731.1